L-lysine biosynthesis via DAP pathway in Mycobacterium engbaekii

Class: Amino-acid biosynthesis. Proteins placed by automatic annotation (unreviewed entries).

Sub-pathway: (S)-tetrahydrodipicolinate from L-aspartate
Step 1 of 4: aspartate kinase (EC 2.7.2.4). Genes: AWC02_14400 (A0A1X1TKJ7)
  L-aspartate + ATP = 4-phospho-L-aspartate + ADP [RHEA:23776]
Step 2 of 4: aspartate-semialdehyde dehydrogenase (EC 1.2.1.11). Genes: asd (AWC02_14405, A0A1X1TKQ7)
  L-aspartate 4-semialdehyde + phosphate + NADP(+) = 4-phospho-L-aspartate + NADPH + H(+) [RHEA:24284]
Step 3 of 4: 4-hydroxy-tetrahydrodipicolinate synthase (EC 4.3.3.7). Genes: dapA (AWC02_04330, A0A1X1U1X7)
  L-aspartate 4-semialdehyde + pyruvate = (2S,4S)-4-hydroxy-2,3,4,5-tetrahydrodipicolinate + H2O + H(+) [RHEA:34171]
Step 4 of 4: 4-hydroxy-tetrahydrodipicolinate reductase (EC 1.17.1.8). Genes: dapB (AWC02_04435, A0A1X1U213)
  (S)-2,3,4,5-tetrahydrodipicolinate + NAD(+) + H2O = (2S,4S)-4-hydroxy-2,3,4,5-tetrahydrodipicolinate + NADH + H(+) [RHEA:35323]
  (S)-2,3,4,5-tetrahydrodipicolinate + NADP(+) + H2O = (2S,4S)-4-hydroxy-2,3,4,5-tetrahydrodipicolinate + NADPH + H(+) [RHEA:35331]

Sub-pathway: LL-2,6-diaminopimelate from (S)-tetrahydrodipicolinate (succinylase route)
Step 1 of 3: 2,3,4,5-tetrahydropyridine-2,6-dicarboxylate N-succinyltransferase (EC 2.3.1.117). Genes: dapD (AWC02_09170, A0A1X1TRS0)
  (S)-2,3,4,5-tetrahydrodipicolinate + succinyl-CoA + H2O = (S)-2-succinylamino-6-oxoheptanedioate + CoA [RHEA:17325]

Sub-pathway: DL-2,6-diaminopimelate from LL-2,6-diaminopimelate
Step 1 of 1: diaminopimelate epimerase (EC 5.1.1.7). Genes: dapF (AWC02_04160, A0A1X1U1V5)
  (2S,6S)-2,6-diaminopimelate = meso-2,6-diaminopimelate [RHEA:15393]

Sub-pathway: L-lysine from DL-2,6-diaminopimelate
Step 1 of 1: diaminopimelate decarboxylase (EC 4.1.1.20). Genes: lysA (AWC02_09640, A0A1X1TS60)
  meso-2,6-diaminopimelate + H(+) = L-lysine + CO2 [RHEA:15101]
